Flp/Tad pili in Amygdalobacter indicium CHIC02 1186E3-8

Genome GCF_029101565.1 (Clostridia); 2 of 12 orthologous groups present.

- CpaF, Flp/Tad pilus assembly ATPase CpaF/TadA (COG4962): PYS61_RS04935 (WP_315571358.1, 411 aa)
- TadB, Flp/Tad pilus assembly platform protein TadB (COG4965): PYS61_RS04930 (WP_315571356.1, 556 aa)
Not found in this genome: CpaA (COG4960), CpaB (COG3745), CpaC (COG4964), CpaE (COG4963), Flp (COG3847), RcpB (COG6008), TadC (COG2064), TadD (COG5010), TadE (COG4961), TadF (COG6007)
